Carubv10005155m.g targets
Capsella rubella, PlantRegMap

Method: promoter scan with the factor's binding motif, no further support

Genes with the motif in their promoter (469):
Carubv10000006m.g, Carubv10000007m.g, Carubv10000146m.g, Carubv10000170m.g, Carubv10000199m.g, Carubv10000271m.g, Carubv10000409m.g, Carubv10000427m.g, Carubv10000522m.g, Carubv10000646m.g, Carubv10000793m.g, Carubv10000851m.g, Carubv10000990m.g, Carubv10001118m.g, Carubv10001185m.g, Carubv10001229m.g, Carubv10001260m.g, Carubv10001301m.g, Carubv10001315m.g, Carubv10001318m.g, Carubv10001410m.g, Carubv10001478m.g, Carubv10001656m.g, Carubv10001744m.g, Carubv10001780m.g,
Carubv10001824m.g, Carubv10001926m.g, Carubv10002025m.g, Carubv10002061m.g, Carubv10002100m.g, Carubv10002139m.g, Carubv10002190m.g, Carubv10002201m.g, Carubv10002462m.g, Carubv10002497m.g, Carubv10002542m.g, Carubv10002618m.g, Carubv10002706m.g, Carubv10002734m.g, Carubv10002753m.g, Carubv10002761m.g, Carubv10002764m.g, Carubv10002811m.g, Carubv10002933m.g, Carubv10003000m.g, Carubv10003188m.g, Carubv10003262m.g, Carubv10003270m.g, Carubv10003449m.g, Carubv10003491m.g,
Carubv10003606m.g, Carubv10003753m.g, Carubv10003851m.g, Carubv10003932m.g, Carubv10003980m.g, Carubv10004018m.g, Carubv10004200m.g, Carubv10004221m.g, Carubv10004240m.g, Carubv10004297m.g, Carubv10004324m.g, Carubv10004335m.g, Carubv10004356m.g, Carubv10004380m.g, Carubv10004577m.g, Carubv10004616m.g, Carubv10004621m.g, Carubv10004639m.g, Carubv10004697m.g, Carubv10004796m.g, Carubv10004829m.g, Carubv10004855m.g, Carubv10005101m.g, Carubv10005153m.g, Carubv10005287m.g,
Carubv10005342m.g, Carubv10005350m.g, Carubv10005517m.g, Carubv10005534m.g, Carubv10005560m.g, Carubv10005649m.g, Carubv10005671m.g, Carubv10005674m.g, Carubv10005675m.g, Carubv10005718m.g, Carubv10005790m.g, Carubv10005874m.g, Carubv10005901m.g, Carubv10006046m.g, Carubv10006073m.g, Carubv10006178m.g, Carubv10006191m.g, Carubv10006227m.g, Carubv10006258m.g, Carubv10006298m.g, Carubv10006300m.g, Carubv10006322m.g, Carubv10006348m.g, Carubv10006349m.g, Carubv10006390m.g,
Carubv10006486m.g, Carubv10006837m.g, Carubv10006912m.g, Carubv10006942m.g, Carubv10007126m.g, Carubv10007139m.g, Carubv10007150m.g, Carubv10007169m.g, Carubv10007228m.g, Carubv10007234m.g, Carubv10007284m.g, Carubv10007411m.g, Carubv10007503m.g, Carubv10007521m.g, Carubv10007535m.g, Carubv10007605m.g, Carubv10007726m.g, Carubv10007886m.g, Carubv10008240m.g, Carubv10008274m.g, Carubv10008355m.g, Carubv10008430m.g, Carubv10008541m.g, Carubv10008572m.g, Carubv10008671m.g,
Carubv10008807m.g, Carubv10008813m.g, Carubv10008825m.g, Carubv10009013m.g, Carubv10009181m.g, Carubv10009317m.g, Carubv10009389m.g, Carubv10009518m.g, Carubv10009550m.g, Carubv10009586m.g, Carubv10009689m.g, Carubv10009728m.g, Carubv10009846m.g, Carubv10009904m.g, Carubv10009931m.g, Carubv10010007m.g, Carubv10010095m.g, Carubv10010133m.g, Carubv10010255m.g, Carubv10010258m.g, Carubv10010281m.g, Carubv10010550m.g, Carubv10010703m.g, Carubv10010762m.g, Carubv10010802m.g,
Carubv10010816m.g, Carubv10010821m.g, Carubv10010843m.g, Carubv10010844m.g, Carubv10011047m.g, Carubv10011140m.g, Carubv10011156m.g, Carubv10011249m.g, Carubv10011257m.g, Carubv10011286m.g, Carubv10011316m.g, Carubv10011360m.g, Carubv10011370m.g, Carubv10011395m.g, Carubv10011460m.g, Carubv10011477m.g, Carubv10011487m.g, Carubv10011555m.g, Carubv10011572m.g, Carubv10011578m.g, Carubv10011627m.g, Carubv10011633m.g, Carubv10011747m.g, Carubv10011772m.g, Carubv10011807m.g,
Carubv10011874m.g, Carubv10011935m.g, Carubv10012001m.g, Carubv10012003m.g, Carubv10012152m.g, Carubv10012203m.g, Carubv10012211m.g, Carubv10012366m.g, Carubv10012635m.g, Carubv10012656m.g, Carubv10012906m.g, Carubv10012918m.g, Carubv10012928m.g, Carubv10013044m.g, Carubv10013117m.g, Carubv10013125m.g, Carubv10013224m.g, Carubv10013269m.g, Carubv10013275m.g, Carubv10013288m.g, Carubv10013313m.g, Carubv10013337m.g, Carubv10013420m.g, Carubv10013479m.g, Carubv10013503m.g,
Carubv10013560m.g, Carubv10013600m.g, Carubv10013721m.g, Carubv10013861m.g, Carubv10013906m.g, Carubv10013939m.g, Carubv10013959m.g, Carubv10014017m.g, Carubv10014046m.g, Carubv10014229m.g, Carubv10014234m.g, Carubv10014329m.g, Carubv10014454m.g, Carubv10014612m.g, Carubv10014655m.g, Carubv10014766m.g, Carubv10014937m.g, Carubv10015052m.g, Carubv10015065m.g, Carubv10015115m.g, Carubv10015130m.g, Carubv10015137m.g, Carubv10015191m.g, Carubv10015262m.g, Carubv10015271m.g,
Carubv10015281m.g, Carubv10015401m.g, Carubv10015447m.g, Carubv10015459m.g, Carubv10015477m.g, Carubv10015524m.g, Carubv10015539m.g, Carubv10015581m.g, Carubv10015658m.g, Carubv10015666m.g, Carubv10015746m.g, Carubv10015810m.g, Carubv10015827m.g, Carubv10015838m.g, Carubv10015911m.g, Carubv10015938m.g, Carubv10016003m.g, Carubv10016032m.g, Carubv10016097m.g, Carubv10016098m.g, Carubv10016149m.g, Carubv10016179m.g, Carubv10016232m.g, Carubv10016271m.g, Carubv10016307m.g,
Carubv10016435m.g, Carubv10016446m.g, Carubv10016674m.g, Carubv10016680m.g, Carubv10016684m.g, Carubv10016691m.g, Carubv10016726m.g, Carubv10016771m.g, Carubv10016781m.g, Carubv10016817m.g, Carubv10016833m.g, Carubv10016909m.g, Carubv10016943m.g, Carubv10017030m.g, Carubv10017076m.g, Carubv10017159m.g, Carubv10017218m.g, Carubv10017352m.g, Carubv10017365m.g, Carubv10017380m.g, Carubv10017414m.g, Carubv10017418m.g, Carubv10017424m.g, Carubv10017479m.g, Carubv10017527m.g,
Carubv10017570m.g, Carubv10017590m.g, Carubv10017610m.g, Carubv10017671m.g, Carubv10017692m.g, Carubv10017695m.g, Carubv10017820m.g, Carubv10017824m.g, Carubv10017841m.g, Carubv10017895m.g, Carubv10017943m.g, Carubv10018005m.g, Carubv10018031m.g, Carubv10018251m.g, Carubv10018308m.g, Carubv10018350m.g, Carubv10018393m.g, Carubv10018453m.g, Carubv10018456m.g, Carubv10018636m.g, Carubv10018660m.g, Carubv10018661m.g, Carubv10018680m.g, Carubv10018803m.g, Carubv10018811m.g,
Carubv10018852m.g, Carubv10018989m.g, Carubv10019022m.g, Carubv10019119m.g, Carubv10019126m.g, Carubv10019145m.g, Carubv10019157m.g, Carubv10019315m.g, Carubv10019413m.g, Carubv10019507m.g, Carubv10019547m.g, Carubv10019789m.g, Carubv10019824m.g, Carubv10019827m.g, Carubv10020029m.g, Carubv10020144m.g, Carubv10020231m.g, Carubv10020240m.g, Carubv10020242m.g, Carubv10020368m.g, Carubv10020375m.g, Carubv10020586m.g, Carubv10020752m.g, Carubv10020775m.g, Carubv10020803m.g,
Carubv10020922m.g, Carubv10021017m.g, Carubv10021207m.g, Carubv10021210m.g, Carubv10021227m.g, Carubv10021263m.g, Carubv10021273m.g, Carubv10021276m.g, Carubv10021288m.g, Carubv10021563m.g, Carubv10021628m.g, Carubv10021680m.g, Carubv10021814m.g, Carubv10021901m.g, Carubv10021951m.g, Carubv10021965m.g, Carubv10021983m.g, Carubv10022015m.g, Carubv10022028m.g, Carubv10022036m.g, Carubv10022086m.g, Carubv10022097m.g, Carubv10022219m.g, Carubv10022252m.g, Carubv10022257m.g,
Carubv10022265m.g, Carubv10022274m.g, Carubv10022292m.g, Carubv10022300m.g, Carubv10022375m.g, Carubv10022413m.g, Carubv10022426m.g, Carubv10022437m.g, Carubv10022642m.g, Carubv10022656m.g, Carubv10022759m.g, Carubv10022769m.g, Carubv10022803m.g, Carubv10022808m.g, Carubv10022835m.g, Carubv10022850m.g, Carubv10023066m.g, Carubv10023135m.g, Carubv10023170m.g, Carubv10023314m.g, Carubv10023351m.g, Carubv10023366m.g, Carubv10023386m.g, Carubv10023414m.g, Carubv10023449m.g,
Carubv10023545m.g, Carubv10023608m.g, Carubv10023706m.g, Carubv10023795m.g, Carubv10023810m.g, Carubv10023826m.g, Carubv10023845m.g, Carubv10023857m.g, Carubv10023874m.g, Carubv10023933m.g, Carubv10023936m.g, Carubv10024025m.g, Carubv10024039m.g, Carubv10024190m.g, Carubv10024243m.g, Carubv10024294m.g, Carubv10024323m.g, Carubv10024398m.g, Carubv10024405m.g, Carubv10024430m.g, Carubv10024549m.g, Carubv10024554m.g, Carubv10024619m.g, Carubv10024714m.g, Carubv10024812m.g,
Carubv10024826m.g, Carubv10024930m.g, Carubv10024944m.g, Carubv10025030m.g, Carubv10025048m.g, Carubv10025113m.g, Carubv10025152m.g, Carubv10025179m.g, Carubv10025282m.g, Carubv10025419m.g, Carubv10025443m.g, Carubv10025513m.g, Carubv10025551m.g, Carubv10025593m.g, Carubv10025685m.g, Carubv10025744m.g, Carubv10025845m.g, Carubv10025872m.g, Carubv10025884m.g, Carubv10025893m.g, Carubv10026000m.g, Carubv10026050m.g, Carubv10026062m.g, Carubv10026084m.g, Carubv10026085m.g,
Carubv10026118m.g, Carubv10026133m.g, Carubv10026361m.g, Carubv10026368m.g, Carubv10026524m.g, Carubv10026564m.g, Carubv10026642m.g, Carubv10026655m.g, Carubv10026775m.g, Carubv10026802m.g, Carubv10026834m.g, Carubv10026916m.g, Carubv10026961m.g, Carubv10026963m.g, Carubv10026971m.g, Carubv10026991m.g, Carubv10027027m.g, Carubv10027032m.g, Carubv10027143m.g, Carubv10027239m.g, Carubv10027263m.g, Carubv10027266m.g, Carubv10027317m.g, Carubv10027327m.g, Carubv10027334m.g,
Carubv10027416m.g, Carubv10027439m.g, Carubv10027669m.g, Carubv10027701m.g, Carubv10027729m.g, Carubv10027748m.g, Carubv10027866m.g, Carubv10027992m.g, Carubv10028026m.g, Carubv10028058m.g, Carubv10028081m.g, Carubv10028118m.g, Carubv10028185m.g, Carubv10028186m.g, Carubv10028260m.g, Carubv10028435m.g, Carubv10028614m.g, Carubv10028645m.g, Carubv10028659m.g
